Cell cycle organisation > mitosis and meiosis > sister chromatid separation > meiosis II spindle orientation > regulatory protein (JASON)
Aquilegia oxysepala, MapMan bin assignment (PLAZA 5.0)

Identifier: 13.3.4.6.1
Parent bin: Cell cycle organisation > mitosis and meiosis > sister chromatid separation > meiosis II spindle orientation

Genes assigned to this bin (2):
- Aqoxy1G01562
- Aqoxy4G00020
